Lipoprotein biosynthesis (diacylglyceryl transfer) in Microcystis aeruginosa NIES-843

Class: Protein modification. Proteins placed by automatic annotation (unreviewed entries).

Member: phosphatidylglycerol--prolipoprotein diacylglyceryl transferase (EC 2.5.1.145). Genes: lgt (MAE_61870, B0JKF5)
  L-cysteinyl-[prolipoprotein] + a 1,2-diacyl-sn-glycero-3-phospho-(1'-sn-glycerol) = an S-1,2-diacyl-sn-glyceryl-L-cysteinyl-[prolipoprotein] + sn-glycerol 1-phosphate + H(+) [RHEA:56712]
